Pathway: Phenazine biosynthesis - Phaeobacter piscinae
KEGG pathway ppic00405
Organism: Phaeobacter piscinae (Prokaryotes > Bacteria > Alphaproteobacteria > Phaeobacter)
Derived from the reference map by orthology, which does not show that the pathway is active here.
Class: Metabolism > Biosynthesis of other secondary metabolites

Reactions
  5-Methylphenazine-1-carboxylate => Pyocyanine. 5-Methylphenazine-1-carboxylate + NADH + Oxygen <=> Pyocyanine + NAD+ + CO2 + H2O (R11346, EC 1.14.13.218). Catalysed by 5-methylphenazine-1-carboxylate 1-monooxygenase: PhaeoP14_00046.
  Chorismate => Anthranilate. Chorismate + L-Glutamine <=> Anthranilate + Pyruvate + L-Glutamate (R00986, EC 4.1.3.27). Catalysed by anthranilate synthase component I: trpE (PhaeoP14_01586); anthranilate synthase component II: trpG (PhaeoP14_01588).
  Phenazine-1-carboxylate => 1-Hydroxyphenazine. Phenazine-1-carboxylate + NADH + Oxygen + H+ <=> 1-Hydroxyphenazine + NAD+ + CO2 + H2O (R11578, EC 1.14.13.218). Catalysed by 5-methylphenazine-1-carboxylate 1-monooxygenase: PhaeoP14_00046.
